Fatty acid beta-oxidation in Vreelandella azerica

Class: Lipid metabolism. Proteins placed by automatic annotation (unreviewed entries).

Member: long-chain-acyl-CoA dehydrogenase (EC 1.3.8.8); medium-chain acyl-CoA dehydrogenase (EC 1.3.8.7). Genes: HLB35_11035 (A0A7Y3TY08)
  a long-chain 2,3-saturated fatty acyl-CoA + oxidized [electron-transfer flavoprotein] + H(+) = a long-chain (2E)-enoyl-CoA + reduced [electron-transfer flavoprotein] [RHEA:17721]
  a medium-chain 2,3-saturated fatty acyl-CoA + oxidized [electron-transfer flavoprotein] + H(+) = a medium-chain (2E)-enoyl-CoA + reduced [electron-transfer flavoprotein] [RHEA:14477]
Member: acetyl-CoA C-acyltransferase (EC 2.3.1.16). Genes: fadA (HLB35_11570, A0A7Y3TXX0)
  an acyl-CoA + acetyl-CoA = a 3-oxoacyl-CoA + CoA [RHEA:21564]
